TCA cycle II (plants and fungi)

Organism: Volvox carteri
Source: VcarteriCyc enzyme list, placed on PMN pathways by enzyme name (computationally predicted pathway/genome database)

Identifier: PWY-5690
Synonyms: TCA cycle -- aerobic respiration; tricarboxylic acid cycle; citric acid cycle; Szent-Gyorgyi-Krebs cycle; Krebs cycle
Pathway class: TCA cycle
Part of: superpathway of cytosolic glycolysis (plants), pyruvate dehydrogenase and TCA cycle
Evidence in the reference record: computational

Summary (from the reference record of this pathway):
One of the main differences between the eukaryotic TCA cycle (described in this pathway) and the prokaryotic TCA cycle I (prokaryotic) is that the later contains an alternative route between (S)-malate and oxaloacetate, catalyzed by the enzyme malate:quinone oxidoreductase (EC 1.1.99.16). That enzyme is found in some bacteria, but is absence from most eukaryotes, in which the reaction is catalyzed only by the mitochondrial malate dehydrogenase (EC 1.1.1.37). Another difference concerns the enzyme isocitrate dehydrogenase. Prokaryotes possess only an isocitrate dehydrogenase (NADP-dependent) form, which supports both respiration via the TCA cycle and glutamate biosynthesis for anabolic reactions. Eukaryotes, on the other hand, have two types of the enzyme - NADP-dependent forms (EC 1.1.1.42) and NAD-dependent forms (EC 1.1.1.41). It has been shown that the NADP-dependent enzymes are involved primarily in glutamate biosynthesis, while the NAD-dependent enzymes are involved in respiration [PMID 2198251].

Steps:
1. fumarate + H2O <=> (S)-malate (EC 4.2.1.2; FUMHYDR-RXN)
   enzyme: fumarase C, encoded by Vocar.0045s0003, Vocar.0007s0256
   follows step 9
2. (S)-malate + NAD+ <=> oxaloacetate + NADH + H+ (EC 1.1.1.37; MALATE-DEH-RXN)
   enzyme: malate dehydrogenase, encoded by Vocar.0038s0038, Vocar.0009s0119, Vocar.0023s0031, Vocar.0031s0114, Vocar.0054s0004, Vocar.0035s0097, Vocar.0002s0152
3. acetyl-CoA + H2O + oxaloacetate => citrate + coenzyme A + H+ (EC 2.3.3.3, 2.3.3.16, 2.3.3.1; CITSYN-RXN)
   enzyme: citrate synthase, encoded by Vocar.0014s0142, Vocar.0006s0313, Vocar.0006s0312
4. citrate <=> cis-aconitate + H2O (EC 4.2.1.3; ACONITATEDEHYDR-RXN)
   enzyme: aconitase, encoded by Vocar.0001s0673
5. cis-aconitate + H2O <=> D-threo-isocitrate (EC 4.2.1.3; ACONITATEHYDR-RXN)
   enzyme: aconitase, encoded by Vocar.0001s0673
6. NAD+ + D-threo-isocitrate => 2-oxoglutarate + NADH + CO2 (EC 1.1.1.286, 1.1.1.41; ISOCITRATE-DEHYDROGENASE-NAD+-RXN)
   enzyme: isocitrate dehydrogenase, encoded by Vocar.0054s0043, Vocar.0004s0404, Vocar.0025s0166
7. 2-oxoglutarate + coenzyme A + NAD+ => succinyl-CoA + CO2 + NADH (EC 1.2.1.105; 2OXOGLUTARATEDEH-RXN)
   no enzyme is linked to this step in the database
8. succinyl-CoA + ADP + phosphate <=> succinate + coenzyme A + ATP (EC 6.2.1.5; SUCCCOASYN-RXN)
   enzyme: succinyl-CoA synthetase, encoded by Vocar.0004s0200, Vocar.0035s0094
9. an electron-transfer quinone + succinate [in] <=> an electron-transfer quinol + fumarate [in] (EC 1.3.5.1; RXN-14971; location: inner membrane (sensu Gram-negative Bacteria))
   enzyme: succinate dehydrogenase, encoded by Vocar.0045s0012, Vocar.0004s0240, Vocar.0002s0549

Genes (21): Vocar.0045s0003, Vocar.0007s0256, Vocar.0038s0038, Vocar.0009s0119, Vocar.0023s0031, Vocar.0031s0114, Vocar.0054s0004, Vocar.0035s0097, Vocar.0002s0152, Vocar.0014s0142, Vocar.0006s0313, Vocar.0006s0312, Vocar.0001s0673, Vocar.0054s0043, Vocar.0004s0404, Vocar.0025s0166, Vocar.0004s0200, Vocar.0035s0094, Vocar.0045s0012, Vocar.0004s0240, Vocar.0002s0549
